A KEGG organism pathway
Organism: Kitasatospora albolonga (Prokaryotes > Bacteria > Actinomycetota > Kitasatospora)
Projected from a reference pathway through KEGG orthologs, so not all of it need apply to this organism.

## Genes
- B7C62_09015: RNA polymerase subunit sigma-70 [K03086]
- B7C62_28560: RNA polymerase sigma factor [K03086]
- B7C62_27430: RNA polymerase sigma factor WhiG [K02405]

The pathway described above: Flagellar assembly - Kitasatospora albolonga
KEGG pathway kab02040
Class: Cellular Processes > Cell motility
